DUMP biosynthesis in Lachancea fermentati

Class: Pyrimidine metabolism. Proteins placed by automatic annotation (unreviewed entries).

Sub-pathway: dUMP from dCTP (dUTP route)
Step 2 of 2: dUTP diphosphatase (EC 3.6.1.23). Genes: LAFE_0D05952G (A0A1G4MBA5)
  dUTP + H2O = dUMP + diphosphate + H(+) [RHEA:10248]
